A KEGG organism pathway
Organism: Metamycoplasma canadense (Prokaryotes > Bacteria > Mycoplasmatota > Metamycoplasma)
The steps and any description are KEGG's general ones. This genome's genes are matched to them by orthology.
Only part of this genome's gene assignments is listed here.

## Reactions
* L-Methionine => S-Adenosyl-L-methionine. Orthophosphate + Diphosphate + S-Adenosyl-L-methionine <=> ATP + L-Methionine + H2O (R00177, EC 2.5.1.6). Catalysed by S-adenosylmethionine synthetase: metK (MCAN360_0600).
* 5'-Methylthioadenosine => 5-Methylthio-D-ribose. 5'-Methylthioadenosine + H2O <=> Adenine + 5-Methylthio-D-ribose (R01401, EC 3.2.2.9). Catalysed by adenosylhomocysteine nucleosidase: pfs (MCAN360_0250).
* S-Adenosyl-L-homocysteine => S-Ribosyl-L-homocysteine. S-Adenosyl-L-homocysteine + H2O <=> S-Ribosyl-L-homocysteine + Adenine (R00194, EC 3.2.2.9). Catalysed by adenosylhomocysteine nucleosidase: pfs.
* Mercaptopyruvate => 3-Mercaptolactate. 3-Mercaptolactate + NAD+ <=> Mercaptopyruvate + NADH + H+ (R03104, EC 1.1.1.27). Catalysed by L-lactate dehydrogenase: mdh (MCAN360_0297).

Name of this pathway: Cysteine and methionine metabolism - Metamycoplasma canadense
KEGG pathway mcan00270
Class: Metabolism > Amino acid metabolism
